Multi-process regulation > G-protein-dependent signalling > heterotrimeric G-protein complex
Digitaria exilis, MapMan bin assignment (PLAZA 5.0)

Identifier: 27.9.2
Parent bin: Multi-process regulation > G-protein-dependent signalling
Child terms with annotated genes: Multi-process regulation > G-protein-dependent signalling > heterotrimeric G-protein complex > canonical component alpha (GPA) (2); Multi-process regulation > G-protein-dependent signalling > heterotrimeric G-protein complex > non-canonical component alpha (XLG) (6); Multi-process regulation > G-protein-dependent signalling > heterotrimeric G-protein complex > component beta (2); Multi-process regulation > G-protein-dependent signalling > heterotrimeric G-protein complex > component gamma (4)

Multi-process regulation > G-protein-dependent signalling > heterotrimeric G-protein complex > canonical component alpha (GPA) (2):
Dexi9B01G0044710 Dexi9A01G0045400

Multi-process regulation > G-protein-dependent signalling > heterotrimeric G-protein complex > non-canonical component alpha (XLG) (6):
- Dexi5B01G0018580
- Dexi4A01G0000830
- Dexi4B01G0000950
- Dexi3A01G0033990
- Dexi3B01G0035730
- Dexi5A01G0018270

Multi-process regulation > G-protein-dependent signalling > heterotrimeric G-protein complex > component beta (2):
Dexi9B01G0014650, Dexi9A01G0013970

Multi-process regulation > G-protein-dependent signalling > heterotrimeric G-protein complex > component gamma (4):
Dexi1B01G0003550, Dexi1A01G0003510, DexiUA01G0005250, Dexi9A01G0015830
